Chlamydomonas reinhardtii: enzymatic reactions outside pathways, EC 1.3

Source: ChlamyCyc

Reactions:
- NAD+ + succinate <=> H+ + NADH + fumarate (EC 1.3.1.6; FUMARATE-REDUCTASE-NADH-RXN)
   enzyme: Fumarate reductase (NADH), encoded by Cre17.g696626, Cre17.g696600; evidence: computational
- an alk-2-enal + NAD(P)H + H+ => a 1-alkanal + NAD(P)+ (EC 1.3.1.74; RXN-11696)
   enzyme: 2-alkenal reductase, encoded by Cre06.g297400; evidence: computational
- 15-cis-phytoene + 3 oxidized unknown electron carrier => all-trans neurosporene + 3 reduced unknown electron carrier (EC 1.3.99.28; RXN-12247)
   enzyme: phytoene desaturase (neurosporene-forming), encoded by Cre12.g541750; evidence: computational
- a trans-2-enoyl-CoA + NADPH + H+ => a 2,3,4-saturated fatty acyl CoA + NADP+ (EC 1.3.1.38; TRANSENOYLCOARED-RXN)
   enzyme: trans-2-enoyl-CoA reductase, encoded by Cre14.g615050, Cre11.g476550; evidence: computational
- squalene + diphosphate + NADP+ <=> presqualene diphosphate + NADPH + H+ (EC 1.3.1.96; RXN-13724)
   enzyme: Botryococcus squalene synthase, encoded by Cre03.g175250; evidence: computational
- 7-dehydrocholesterol + NADPH + H+ => cholesterol + NADP+ (EC 1.3.1.21; RXN66-323)
   enzyme: 7-dehydrocholesterol reductase, encoded by Cre04.g219450; evidence: computational
- rhodopin + an oxidized unknown electron carrier <=> 3,4-didehydrorhodopin + a reduced unknown electron carrier (EC 1.3.99.27; RXN-11647)
   enzyme: 1-hydroxylycopene 3,4-desaturase, encoded by Cre17.g744997; evidence: computational
- 15-cis-phytoene + 4 oxidized unknown electron carrier => all-trans-lycopene + 4 reduced unknown electron carrier (EC 1.3.99.31; RXN-12414)
   enzyme: phytoene desaturase (lycopene-forming), encoded by Cre12.g541750; evidence: computational
- 15-cis-phytoene + 2 plastoquinone => 9,15,9'-tri-cis-ζ-carotene + 2 plastoquinol (EC 1.3.5.5; RXN-11355)
   enzyme: 15-cis phytoene desaturase, encoded by Cre12.g560900, Cre13.g587500; evidence: computational
- a di-trans, poly-cis-polyprenol + NADPH + H+ => a dolichol + NADP+ (EC 1.3.1.94; RXN-9971)
   enzyme: polyprenol reductase, encoded by Cre17.g720950; evidence: computational
- indole-3-butyryl-CoA <=> 2-trans-indole-3-butyryl-CoA (EC 1.3; RXN-9809)
   enzyme: Cre16.g675850, encoded by Cre16.g675850; evidence: computational
- L-galactono-1,4-lactone + 4 oxidized c-type cytochrome <=> L-dehydro-ascorbate + 4 reduced c-type cytochrome + 4 H+ (EC 1.3.2.3; RXN-13183)
   enzyme: L-galactonolactone dehydrogenase, encoded by Cre13.g567100; evidence: computational
- 15,16-dihydrobiliverdin + 2 oxidized ferredoxin [iron-sulfur] cluster <=> (Z,Z)-biliverdin-IX α + 2 reduced ferredoxin [iron-sulfur] cluster + 2 H+ (EC 1.3.7.2; 1.3.7.2-RXN)
   enzyme: 15,16-dihydrobiliverdin:ferredoxin oxidoreductase, encoded by PCYA (CHLREDRAFT_156256); evidence: curator inference, PMID 19409111
- a (2E,4E)-alka-2,4-dienoyl-CoA + NADPH + H+ => a trans-2-enoyl-CoA + NADP+ (EC 1.3.1.34; RXN-7911)
   enzyme: 2,4-dienoyl-CoA reductase, encoded by Cre17.g731850; evidence: computational
- H+ + 4,4-dimethyl-5-α-cholesta-8,14-dien-3-β-ol + NADPH => 4,4-dimethyl-5α-cholesta-8-en-3β-ol + NADP+ (EC 1.3.1.70; RXN66-14)
   enzyme: 4,4-dimethyl-5α-cholesta-8-en-3-β-ol:NADP+Δ14-oxidoreductase, encoded by Cre02.g076800; evidence: computational
- a 3-oxo-5-α-steroid + an oxidized unknown electron carrier <=> a 3-oxo-Δ4-steroid + a reduced unknown electron carrier (EC 1.3.99.5; RXN-13682)
   enzyme: 3-oxo-5-alpha-steroid 4-dehydrogenase (acceptor), encoded by Cre12.g528550; evidence: computational
- (2R,3Z)-phycocyanobilin + 4 oxidized ferredoxin [iron-sulfur] cluster <=> (Z,Z)-biliverdin-IX α + 4 reduced ferredoxin [iron-sulfur] cluster + 4 H+ (EC 1.3.7.5; 1.3.7.5-RXN)
   enzyme: phycocyanobilin:ferredoxin oxidoreductase, encoded by Cre13.g587100; evidence: computational
   enzyme: phycocyanobilin:ferredoxin oxidoreductase, encoded by PCYA (CHLREDRAFT_156256); evidence: curator inference, PMID 19409111
- protochlorophyllide a + NADP+ <=> 3,8-divinyl protochlorophyllide a + NADPH + H+ (EC 1.3.1.75; RXN1F-72)
   enzyme: 3,8-divinyl protochlorophyllide a 8-vinyl-reductase (NADPH), encoded by Cre01.g042800, Cre02.g142146; evidence: computational
   enzyme: 3,8-divinyl protochlorophyllide a 8-vinyl-reductase (NADPH), encoded by DVR; evidence: author statement
- 9,9'-di-cis-ζ-carotene + 2 electron-transfer quinone => prolycopene + 2 electron-transfer quinol (EC 1.3.5.6; RXN-12242)
   enzyme: 9,9′-dicis-ζ-carotene desaturase, encoded by Cre07.g314150; evidence: computational
- all-trans-ζ-carotene + 2 oxidized unknown electron carrier => all-trans-lycopene + 2 reduced unknown electron carrier (EC 1.3.99.26; RXN-12411)
   enzyme: all-trans-ζ-carotene desaturase, encoded by Cre12.g541750; evidence: computational
- a 3-oxo-Δ4-steroid + NADPH + H+ => a 3-oxo-5-α-steroid + NADP+ (EC 1.3.1.22; 1.3.99.5-RXN)
   enzyme: a 3-oxo-Δ4-steroid 5α-reductase, encoded by Cre14.g627950; evidence: computational
- geranylgeranyl diphosphate + 3 NADPH + 3 H+ => phytyl diphosphate + 3 NADP+ (EC 1.3.1.83; RXN-10625)
   enzyme: geranylgeranyl diphosphate reductase, encoded by Cre01.g050950; evidence: computational
- (5Z)-(15S)-11-α-hydroxy-9,15-dioxoprostanoate + NAD(P)+ <=> 15-dehydro-prostaglandin E2 + NAD(P)H + H+ (EC 1.3.1.48; 15-OXOPROSTAGLANDIN-13-REDUCTASE-RXN)
   enzyme: 15-oxoprostaglandin 13-reductase, encoded by Cre04.g229650, Cre16.g677950; evidence: computational
- 2 (Z,Z)-bilirubin-IX α + oxygen => 2 (Z,Z)-biliverdin-IX α + 2 H2O (EC 1.3.3.5; BILIRUBIN-OXIDASE-RXN)
   enzyme: Bilirubin oxidase, encoded by Cre07.g331150, Cre07.g332100; evidence: computational
- protochlorophyllide a + NADPH + H+ + hν => chlorophyllide a + NADP+ (EC 1.3.1.33; RXN1F-10)
   enzyme: protochlorophyllide oxidoreductase, encoded by Cre01.g015350; evidence: computational, experimental, PMID 8616232
   enzyme: protochlorophyllide oxidoreductase, encoded by Cre01.g015350; evidence: computational
- 15-cis-phytoene + 2 oxidized unknown electron carrier => all-trans-ζ-carotene + 2 reduced unknown electron carrier (EC 1.3.99.29; RXN-12410)
   enzyme: phytoene desaturase (ζ-carotene-forming), encoded by Cre12.g541750, Cre17.g719500, Cre12.g509650; evidence: computational
- 2 S-adenosyl-L-methionine + coproporphyrinogen III => protoporphyrinogen IX + 2 CO2 + 2 L-methionine + 2 5'-deoxyadenosine (EC 1.3.98.3; HEMN-RXN)
   enzyme: coproporphyrinogen III dehydrogenase, encoded by Cre03.g171461; evidence: computational
- hydrocaffeoyl-CoA [cytosol] + 2 NAD+ [cytosol] + 2 reduced ferredoxin [iron-sulfur] cluster [cytosol] <=> trans-caffeoyl-CoA [cytosol] + 2 NADH [cytosol] + 2 oxidized ferredoxin [iron-sulfur] cluster [cytosol] (EC 1.3.1.108; RXN-16702)
   enzyme: Caffeoyl-CoA reductase, encoded by Cre12.g554953, Cre16.g687950; evidence: computational
